# Protein biosynthesis > ribosome biogenesis > small ribosomal subunit (SSU) > SSU processome > pre-40S ribosomal subunit nuclear assembly > UtpA module

Organism: Citrus clementina
Source: MapMan bin assignment (PLAZA 5.0)

Protein biosynthesis > ribosome biogenesis > small ribosomal subunit (SSU) > SSU processome > pre-40S ribosomal subunit nuclear assembly > UtpA module > assembly factor (UTP4/PCN) (1):
- LOC18043012 (U3 small nucleolar RNA-associated protein 4 homolog)

Protein biosynthesis > ribosome biogenesis > small ribosomal subunit (SSU) > SSU processome > pre-40S ribosomal subunit nuclear assembly > UtpA module > assembly factor (UTP10) (1):
- LOC18031650 (uncharacterized protein At3g06530)

Protein biosynthesis > ribosome biogenesis > small ribosomal subunit (SSU) > SSU processome > pre-40S ribosomal subunit nuclear assembly > UtpA module > assembly factor (SWA1) (1):
LOC18046887

Identifier: 17.1.3.2.1.2
Parent bin: Protein biosynthesis > ribosome biogenesis > small ribosomal subunit (SSU) > SSU processome > pre-40S ribosomal subunit nuclear assembly
Child terms with annotated genes: Protein biosynthesis > ribosome biogenesis > small ribosomal subunit (SSU) > SSU processome > pre-40S ribosomal subunit nuclear assembly > UtpA module > assembly factor (UTP4/PCN) (1); Protein biosynthesis > ribosome biogenesis > small ribosomal subunit (SSU) > SSU processome > pre-40S ribosomal subunit nuclear assembly > UtpA module > assembly factor (UTP10) (1); Protein biosynthesis > ribosome biogenesis > small ribosomal subunit (SSU) > SSU processome > pre-40S ribosomal subunit nuclear assembly > UtpA module > assembly factor (SWA1) (1)
